Galactose metabolism in Gracilibacillus halophilus YIM-C55.5

Class: Carbohydrate metabolism. Proteins placed by automatic annotation (unreviewed entries).

Member: galactokinase (EC 2.7.1.6). Genes: galK (J416_04076, N4WBP0)
  alpha-D-galactose + ATP = alpha-D-galactose 1-phosphate + ADP + H(+) [RHEA:13553]
Member: UDP-glucose--hexose-1-phosphate uridylyltransferase (EC 2.7.7.12). Genes: galT (J416_04086, N4WTN4)
  alpha-D-galactose 1-phosphate + UDP-alpha-D-glucose = alpha-D-glucose 1-phosphate + UDP-alpha-D-galactose [RHEA:13989]
Member: UDP-glucose 4-epimerase (EC 5.1.3.2). Genes: J416_04081 (N4WEN2)
  UDP-alpha-D-glucose = UDP-alpha-D-galactose [RHEA:22168]
